# Fatty acid degradation - Pseudomonas iranensis
KEGG pathway pie00071
Organism: Pseudomonas iranensis (Prokaryotes > Bacteria > other Gammaproteobacteria > Pseudomonas)
Projected from a reference pathway through KEGG orthologs, so not all of it need apply to this organism.
Only part of this genome's gene assignments is listed here.
Class: Metabolism > Lipid metabolism

## beta-Oxidation (module M00087, complete in this genome)
1. Palmitoyl-CoA => trans-Hexadec-2-enoyl-CoA. Palmitoyl-CoA + FAD <=> trans-Hexadec-2-enoyl-CoA + FADH2 (R01279, EC 1.3.8.7, 1.3.8.8). Catalysed by acyl-CoA dehydrogenase: HU724_009805, HU724_018255; long-chain-acyl-CoA dehydrogenase: HU724_023375.
2. trans-Hexadec-2-enoyl-CoA <=> (S)-3-Hydroxyhexadecanoyl-CoA. (S)-3-Hydroxyhexadecanoyl-CoA <=> trans-Hexadec-2-enoyl-CoA + H2O (R04738, EC 4.2.1.17). Catalysed by enoyl-CoA hydratase: HU724_014865; 3-hydroxyacyl-CoA dehydrogenase / enoyl-CoA hydratase / 3-hydroxybutyryl-CoA epimerase: HU724_009420; 3-hydroxyacyl-CoA dehydrogenase / enoyl-CoA hydratase / 3-hydroxybutyryl-CoA epimerase / enoyl-CoA isomerase: fadB (HU724_019515).
3. (S)-3-Hydroxyhexadecanoyl-CoA <=> 3-Oxopalmitoyl-CoA. (S)-3-Hydroxyhexadecanoyl-CoA + NAD+ <=> 3-Oxopalmitoyl-CoA + NADH + H+ (R04737, EC 1.1.1.35). Catalysed by 3-hydroxyacyl-CoA dehydrogenase / enoyl-CoA hydratase / 3-hydroxybutyryl-CoA epimerase: HU724_009420; 3-hydroxyacyl-CoA dehydrogenase / enoyl-CoA hydratase / 3-hydroxybutyryl-CoA epimerase / enoyl-CoA isomerase: fadB.
4. 3-Oxopalmitoyl-CoA <=> Tetradecanoyl-CoA + Acetyl-CoA. Tetradecanoyl-CoA + Acetyl-CoA <=> CoA + 3-Oxopalmitoyl-CoA (R03991, EC 2.3.1.16). Catalysed by acetyl-CoA acyltransferase: fadA (HU724_019510), HU724_020485.
5. Tetradecanoyl-CoA => trans-Tetradec-2-enoyl-CoA. Tetradecanoyl-CoA + FAD <=> trans-Tetradec-2-enoyl-CoA + FADH2 (R03990, EC 1.3.8.7, 1.3.8.8). Catalysed by acyl-CoA dehydrogenase: HU724_009805, HU724_018255; long-chain-acyl-CoA dehydrogenase: HU724_023375.
6. trans-Tetradec-2-enoyl-CoA <=> (S)-3-Hydroxytetradecanoyl-CoA. (S)-3-Hydroxytetradecanoyl-CoA <=> trans-Tetradec-2-enoyl-CoA + H2O (R04740, EC 4.2.1.17). Catalysed by enoyl-CoA hydratase: HU724_014865; 3-hydroxyacyl-CoA dehydrogenase / enoyl-CoA hydratase / 3-hydroxybutyryl-CoA epimerase: HU724_009420; 3-hydroxyacyl-CoA dehydrogenase / enoyl-CoA hydratase / 3-hydroxybutyryl-CoA epimerase / enoyl-CoA isomerase: fadB.
7. (S)-3-Hydroxytetradecanoyl-CoA <=> 3-Oxotetradecanoyl-CoA. (S)-3-Hydroxytetradecanoyl-CoA + NAD+ <=> 3-Oxotetradecanoyl-CoA + NADH (R04739, EC 1.1.1.35). Catalysed by 3-hydroxyacyl-CoA dehydrogenase / enoyl-CoA hydratase / 3-hydroxybutyryl-CoA epimerase: HU724_009420; 3-hydroxyacyl-CoA dehydrogenase / enoyl-CoA hydratase / 3-hydroxybutyryl-CoA epimerase / enoyl-CoA isomerase: fadB.
8. 3-Oxotetradecanoyl-CoA <=> Lauroyl-CoA + Acetyl-CoA. Lauroyl-CoA + Acetyl-CoA <=> CoA + 3-Oxotetradecanoyl-CoA (R03858, EC 2.3.1.16). Catalysed by acetyl-CoA acyltransferase: fadA, HU724_020485.
9. Lauroyl-CoA => 2-trans-Dodecenoyl-CoA. Lauroyl-CoA + FAD <=> 2-trans-Dodecenoyl-CoA + FADH2 (R03857, EC 1.3.8.7, 1.3.8.8). Catalysed by acyl-CoA dehydrogenase: HU724_009805, HU724_018255; long-chain-acyl-CoA dehydrogenase: HU724_023375.
10. 2-trans-Dodecenoyl-CoA <=> (S)-3-Hydroxydodecanoyl-CoA. (S)-3-Hydroxydodecanoyl-CoA <=> 2-trans-Dodecenoyl-CoA + H2O (R04170, EC 4.2.1.17). Catalysed by enoyl-CoA hydratase: HU724_014865; 3-hydroxyacyl-CoA dehydrogenase / enoyl-CoA hydratase / 3-hydroxybutyryl-CoA epimerase: HU724_009420; 3-hydroxyacyl-CoA dehydrogenase / enoyl-CoA hydratase / 3-hydroxybutyryl-CoA epimerase / enoyl-CoA isomerase: fadB.
11. (S)-3-Hydroxydodecanoyl-CoA <=> 3-Oxododecanoyl-CoA. (S)-3-Hydroxydodecanoyl-CoA + NAD+ <=> 3-Oxododecanoyl-CoA + NADH + H+ (R04741, EC 1.1.1.35). Catalysed by 3-hydroxyacyl-CoA dehydrogenase / enoyl-CoA hydratase / 3-hydroxybutyryl-CoA epimerase: HU724_009420; 3-hydroxyacyl-CoA dehydrogenase / enoyl-CoA hydratase / 3-hydroxybutyryl-CoA epimerase / enoyl-CoA isomerase: fadB.
12. 3-Oxododecanoyl-CoA <=> Decanoyl-CoA + Acetyl-CoA. Decanoyl-CoA + Acetyl-CoA <=> CoA + 3-Oxododecanoyl-CoA (R04742, EC 2.3.1.16). Catalysed by acetyl-CoA acyltransferase: fadA, HU724_020485.
13. Decanoyl-CoA => trans-Dec-2-enoyl-CoA. Decanoyl-CoA + FAD <=> trans-Dec-2-enoyl-CoA + FADH2 (R04754, EC 1.3.8.7, 1.3.8.8). Catalysed by acyl-CoA dehydrogenase: HU724_009805, HU724_018255; long-chain-acyl-CoA dehydrogenase: HU724_023375.
14. trans-Dec-2-enoyl-CoA <=> (S)-Hydroxydecanoyl-CoA. (S)-Hydroxydecanoyl-CoA <=> trans-Dec-2-enoyl-CoA + H2O (R04744, EC 4.2.1.17). Catalysed by enoyl-CoA hydratase: HU724_014865; 3-hydroxyacyl-CoA dehydrogenase / enoyl-CoA hydratase / 3-hydroxybutyryl-CoA epimerase: HU724_009420; 3-hydroxyacyl-CoA dehydrogenase / enoyl-CoA hydratase / 3-hydroxybutyryl-CoA epimerase / enoyl-CoA isomerase: fadB.
15. (S)-Hydroxydecanoyl-CoA <=> 3-Oxodecanoyl-CoA. Reaction R04743.
16. 3-Oxodecanoyl-CoA <=> Octanoyl-CoA + Acetyl-CoA. Octanoyl-CoA + Acetyl-CoA <=> CoA + 3-Oxodecanoyl-CoA (R03778, EC 2.3.1.16). Catalysed by acetyl-CoA acyltransferase: fadA, HU724_020485.
17. Octanoyl-CoA => trans-Oct-2-enoyl-CoA. Octanoyl-CoA + FAD <=> trans-Oct-2-enoyl-CoA + FADH2 (R03777, EC 1.3.8.7, 1.3.8.8). Catalysed by acyl-CoA dehydrogenase: HU724_009805, HU724_018255; long-chain-acyl-CoA dehydrogenase: HU724_023375.
18. trans-Oct-2-enoyl-CoA <=> (S)-3-Hydroxyoctanoyl-CoA. (S)-3-Hydroxyoctanoyl-CoA <=> trans-Oct-2-enoyl-CoA + H2O (R04746, EC 4.2.1.17). Catalysed by enoyl-CoA hydratase: HU724_014865; 3-hydroxyacyl-CoA dehydrogenase / enoyl-CoA hydratase / 3-hydroxybutyryl-CoA epimerase: HU724_009420; 3-hydroxyacyl-CoA dehydrogenase / enoyl-CoA hydratase / 3-hydroxybutyryl-CoA epimerase / enoyl-CoA isomerase: fadB.
19. (S)-3-Hydroxyoctanoyl-CoA <=> 3-Oxooctanoyl-CoA. (S)-3-Hydroxyoctanoyl-CoA + NAD+ <=> 3-Oxooctanoyl-CoA + NADH + H+ (R04745, EC 1.1.1.35). Catalysed by 3-hydroxyacyl-CoA dehydrogenase / enoyl-CoA hydratase / 3-hydroxybutyryl-CoA epimerase: HU724_009420; 3-hydroxyacyl-CoA dehydrogenase / enoyl-CoA hydratase / 3-hydroxybutyryl-CoA epimerase / enoyl-CoA isomerase: fadB.
20. 3-Oxooctanoyl-CoA <=> Hexanoyl-CoA + Acetyl-CoA. Hexanoyl-CoA + Acetyl-CoA <=> CoA + 3-Oxooctanoyl-CoA (R04747, EC 2.3.1.16). Catalysed by acetyl-CoA acyltransferase: fadA, HU724_020485.
21. Hexanoyl-CoA => trans-Hex-2-enoyl-CoA. Hexanoyl-CoA + FAD <=> trans-Hex-2-enoyl-CoA + FADH2 (R04751, EC 1.3.8.1, 1.3.8.7, 1.3.8.8). Catalysed by butyryl-CoA dehydrogenase: HU724_014860; acyl-CoA dehydrogenase: HU724_009805, HU724_018255; long-chain-acyl-CoA dehydrogenase: HU724_023375.
22. trans-Hex-2-enoyl-CoA <=> (S)-Hydroxyhexanoyl-CoA. (S)-Hydroxyhexanoyl-CoA <=> trans-Hex-2-enoyl-CoA + H2O (R04749, EC 4.2.1.17). Catalysed by enoyl-CoA hydratase: HU724_014865; 3-hydroxyacyl-CoA dehydrogenase / enoyl-CoA hydratase / 3-hydroxybutyryl-CoA epimerase: HU724_009420; 3-hydroxyacyl-CoA dehydrogenase / enoyl-CoA hydratase / 3-hydroxybutyryl-CoA epimerase / enoyl-CoA isomerase: fadB.
23. (S)-Hydroxyhexanoyl-CoA <=> 3-Oxohexanoyl-CoA. (S)-Hydroxyhexanoyl-CoA + NAD+ <=> 3-Oxohexanoyl-CoA + NADH + H+ (R04748, EC 1.1.1.35). Catalysed by 3-hydroxyacyl-CoA dehydrogenase / enoyl-CoA hydratase / 3-hydroxybutyryl-CoA epimerase: HU724_009420; 3-hydroxyacyl-CoA dehydrogenase / enoyl-CoA hydratase / 3-hydroxybutyryl-CoA epimerase / enoyl-CoA isomerase: fadB.
24. 3-Oxohexanoyl-CoA <=> Butanoyl-CoA + Acetyl-CoA. Acetyl-CoA + Butanoyl-CoA <=> CoA + 3-Oxohexanoyl-CoA (R01177, EC 2.3.1.16, 2.3.1.9). Catalysed by acetyl-CoA C-acetyltransferase: HU724_004205, HU724_009415, HU724_011305, HU724_014855; acetyl-CoA acyltransferase: fadA, HU724_020485.
25. Butanoyl-CoA => Crotonoyl-CoA. Butanoyl-CoA + FAD <=> FADH2 + Crotonoyl-CoA (R01175, EC 1.3.8.1, 1.3.8.7). Catalysed by butyryl-CoA dehydrogenase: HU724_014860; acyl-CoA dehydrogenase: HU724_009805, HU724_018255.
26. Crotonoyl-CoA <=> (S)-3-Hydroxybutanoyl-CoA. (S)-3-Hydroxybutanoyl-CoA <=> Crotonoyl-CoA + H2O (R03026, EC 4.2.1.17). Catalysed by enoyl-CoA hydratase: HU724_014865; 3-hydroxyacyl-CoA dehydrogenase / enoyl-CoA hydratase / 3-hydroxybutyryl-CoA epimerase: HU724_009420; 3-hydroxyacyl-CoA dehydrogenase / enoyl-CoA hydratase / 3-hydroxybutyryl-CoA epimerase / enoyl-CoA isomerase: fadB.
27. (S)-3-Hydroxybutanoyl-CoA <=> Acetoacetyl-CoA. (S)-3-Hydroxybutanoyl-CoA + NAD+ <=> Acetoacetyl-CoA + NADH + H+ (R01975, EC 1.1.1.35). Catalysed by 3-hydroxyacyl-CoA dehydrogenase / enoyl-CoA hydratase / 3-hydroxybutyryl-CoA epimerase: HU724_009420; 3-hydroxyacyl-CoA dehydrogenase / enoyl-CoA hydratase / 3-hydroxybutyryl-CoA epimerase / enoyl-CoA isomerase: fadB.
28. Acetoacetyl-CoA <=> Acetyl-CoA. 2 Acetyl-CoA <=> CoA + Acetoacetyl-CoA (R00238, EC 2.3.1.16, 2.3.1.9). Catalysed by acetyl-CoA C-acetyltransferase: HU724_004205, HU724_009415, HU724_011305, HU724_014855; acetyl-CoA acyltransferase: fadA, HU724_020485.

## Further reactions
Hexadecanoic acid <=> Palmitoyl-CoA. ATP + Hexadecanoic acid + CoA <=> AMP + Palmitoyl-CoA + Diphosphate (R01280, EC 6.2.1.3). Catalysed by long-chain-fatty-acid---CoA ligase: HU724_021050, fadD1 (HU724_021715), fadD2 (HU724_021720).
(S)-3-Hydroxybutanoyl-CoA <=> (R)-3-Hydroxybutanoyl-CoA (R03276, EC 5.1.2.3). Catalysed by 3-hydroxyacyl-CoA dehydrogenase / enoyl-CoA hydratase / 3-hydroxybutyryl-CoA epimerase: HU724_009420; 3-hydroxyacyl-CoA dehydrogenase / enoyl-CoA hydratase / 3-hydroxybutyryl-CoA epimerase / enoyl-CoA isomerase: fadB.
Glutaryl-CoA => Crotonoyl-CoA. Glutaryl-CoA + FAD <=> FADH2 + Crotonoyl-CoA + CO2 (R02487, EC 1.3.8.6). Catalysed by glutaryl-CoA dehydrogenase: HU724_001575.
cis,cis-3,6-Dodecadienoyl-CoA <=> trans,cis-Lauro-2,6-dienoyl-CoA (R04756, EC 5.3.3.8). Catalysed by 3-hydroxyacyl-CoA dehydrogenase / enoyl-CoA hydratase / 3-hydroxybutyryl-CoA epimerase / enoyl-CoA isomerase: fadB.
Primary alcohol <=> Aldehyde. Primary alcohol + NAD+ <=> Aldehyde + NADH + H+ (R00623, EC 1.1.1.1). Catalysed by S-(hydroxymethyl)glutathione dehydrogenase / alcohol dehydrogenase: HU724_006465; alcohol dehydrogenase: yiaY (HU724_007270).
Oxidized rubredoxin => Reduced rubredoxin. 2 Reduced rubredoxin + NAD+ + H+ <=> 2 Oxidized rubredoxin + NADH (R02000, EC 1.18.1.1). Catalysed by rubredoxin---NAD+ reductase: HU724_000460.

## Modules complete in this genome
beta-Oxidation, acyl-CoA synthesis (M00086)
beta-Oxidation (M00087)
